Phytohormone action > strigolactone > biosynthesis > oxidoreductase (LBO)
Lonicera japonica, MapMan bin assignment (PLAZA 5.0)

Identifier: 11.9.1.5
Parent bin: Phytohormone action > strigolactone > biosynthesis

Genes assigned to this bin (1):
- Lj6A673T90
